# Protein modification > glycosylation > N-linked glycosylation > dolichol-phosphate-linked oligosaccharide precursor assembly > ALG13-ALG14 UDP-N-acetylglucosamine transferase heterodimer > catalytic component ALG13

Organism: Lupinus albus
Source: MapMan bin assignment (PLAZA 5.0)

Genes assigned to this bin (1):
- Lalb_Chr05g0219701

Identifier: 18.1.1.4.2.1
Parent bin: Protein modification > glycosylation > N-linked glycosylation > dolichol-phosphate-linked oligosaccharide precursor assembly > ALG13-ALG14 UDP-N-acetylglucosamine transferase heterodimer
